Target: Nr4a1
Organism: Mus musculus (translated from human by orthology)
Evidence: text mining, prediction, high-throughput screens or automatic expansion of pathway diagrams; not curated as such by hand
Identifier: P12813
Protein name: Nuclear receptor subfamily 4 group A member 1

Text-mined or predicted regulation:
- Egf (Pro-epidermal growth factor) acts on Nr4a1 [REACH; PMID 25446259]
- Prkcb (Protein kinase C beta type) acts on Nr4a1 [NetworKIN; PMID 17570479]
- Ncoa1 (Nuclear receptor coactivator 1) induces transcription of Nr4a1 [ExTRI; PMID 15155786]
- Nr0b1 (Nuclear receptor subfamily 0 group B member 1) represses transcription of Nr4a1 [ExTRI, GEREDB; PMID 15155786]
- Transcription factors without a cited paper, each regulates transcription of Nr4a1: Atf1, Bcl6, Creb1, E2f6, Elf1, Etv1, Etv4, Gabpa, Hbp1, Hmgn3, Hsf1, Kdm5b, Klf1, Klf13, Klf5, Klf9, Maf, Max, Maz, Mbd3, Mnt, Neurod1, Nfya, Nrf1, Rfx5, Snai2, Sp4, Srebf2, Tbp, Tcf12, Tcf7l2, Tfap4, Zbtb7a, Zeb1, Zhx1, Zhx2, Zkscan1, Znf207, Znf740 [ReMap, DoRothEA confidence D]; Bhlhe40 [ARACNe-GTEx, HOCOMOCO, ReMap, DoRothEA confidence B]; Ctcf, Foxa1, Mitf [PAZAR, DoRothEA confidence D]; E2f1, Elk4 [ENCODE-proximal, ReMap, DoRothEA confidence D]; Kat2a, Smarca4, Tcf4 [ENCODE-proximal]; Pax5 [HOCOMOCO, JASPAR, ReMap, DoRothEA confidence C]; Prdm14 [PAZAR, ReMap, DoRothEA confidence B]; Tfap2c [ENCODE-proximal, PAZAR, DoRothEA confidence D]
- Phosphorylation at Thr145 by Egf [REACH; PMID 25446259]
- Phosphorylation at Ser354 by Prkcb [KEA; PMID 17570479]; Akt3 [Reactome]